Alanine and Aspartate Metabolism in Mycoplasma cynos C142
Subsystem of EMBL GEMs Mycoplasma cynos C142, a genome-scale metabolic model of Mycoplasma cynos C142. It holds 3 reactions and 1 gene.
The model file names no subsystems; reactions are grouped by the subsystem or pathway that their identifiers have in BiGG, VMH, KEGG or MetaCyc, so a group may be only a fragment of its pathway.

reaction | equation | compartment | EC | gene rule | PMID
ALAR: Alanine racemase | L-Alanine <-> D-Alanine | cytosol | 5.1.1.1 | - | -
ASADi: Aspartate semialdehyde dehydrogenase  irreversible | 4-Phospho-L-aspartate + H+ + NADPH -> L-Aspartate 4-semialdehyde + NADP+ + Phosphate | cytosol | 1.2.1.11 | - | -
ASNS2: Asparagine synthetase | L-Aspartate + ATP + Ammonium -> AMP + L-Asparagine + H+ + Diphosphate | cytosol | 6.3.1.1 | asnA [WP_015287581_1] | -